Pathway: Streptomycin biosynthesis - Frondihabitans sucicola
KEGG pathway fsb00521
Organism: Frondihabitans sucicola (Prokaryotes > Bacteria > Actinomycetota > Frondihabitans)
Derived from the reference map by orthology, which does not show that the pathway is active here.
Class: Metabolism > Biosynthesis of other secondary metabolites

[dTDP-L-Rha biosynthesis, Glc-1P => dTDP-L-Rha (module M00793, partly present)]
Step 1: D-Glucose 1-phosphate => dTDP-glucose. dTTP + D-Glucose 1-phosphate <=> Diphosphate + dTDP-glucose (R02328, EC 2.7.7.24). Catalysed by glucose-1-phosphate thymidylyltransferase: rffH (GCM10025867_37700).
Step 2: dTDP-glucose => dTDP-4-oxo-6-deoxy-D-glucose. dTDP-glucose <=> dTDP-4-oxo-6-deoxy-D-glucose + H2O (R06513, EC 4.2.1.46). Catalysed by dTDP-glucose 4,6-dehydratase: rfbB (GCM10025867_38030).
Step 3: dTDP-4-oxo-6-deoxy-D-glucose => dTDP-4-dehydro-beta-L-rhamnose. Reaction R06514. No gene is listed for this step.
Step 4: dTDP-4-dehydro-beta-L-rhamnose => dTDP-L-rhamnose. dTDP-L-rhamnose + NADP+ <=> dTDP-4-dehydro-beta-L-rhamnose + NADPH + H+ (R02777, EC 1.1.1.133). Catalysed by dTDP-4-dehydrorhamnose reductase: rfbD (GCM10025867_38040).

[Further reactions]
D-Glucose 1-phosphate <=> D-Glucose 6-phosphate (R08639, EC 5.4.2.2). Catalysed by phosphoglucomutase: GCM10025867_02480.
1D-myo-Inositol 3-phosphate => myo-Inositol. 1D-myo-Inositol 3-phosphate + H2O <=> myo-Inositol + Orthophosphate (R01187, EC 3.1.3.25). Catalysed by myo-inositol-1(or 4)-monophosphatase: suhB (GCM10025867_39970).
myo-Inositol => 2,4,6/3,5-Pentahydroxycyclohexanone. myo-Inositol + NAD+ <=> 2,4,6/3,5-Pentahydroxycyclohexanone + NADH + H+ (R01183, EC 1.1.1.18). Catalysed by myo-inositol 2-dehydrogenase / D-chiro-inositol 1-dehydrogenase: GCM10025867_02130, GCM10025867_19200.
D-Glucose => D-Glucose 6-phosphate. ATP + D-Glucose <=> ADP + D-Glucose 6-phosphate (R00299, EC 2.7.1.2). Catalysed by glucokinase: GCM10025867_01310, GCM10025867_14150, GCM10025867_15140, GCM10025867_16080, GCM10025867_20290, GCM10025867_26610.
